DNA damage response > DNA repair polymerase activities > DNA polymerase (REV1)
Eragrostis curvula, MapMan bin assignment (PLAZA 5.0)

Identifier: 14.2.5
Parent bin: DNA damage response > DNA repair polymerase activities

Genes assigned to this bin (1):
- EJB05_42031
